One subsystem of iTO977_v1.00_raven (YeastsModels), a genome-scale metabolic model of Saccharomyces cerevisiae S288C: 4 reactions.

1. Alpha-1,2 mannosyltransferase KTR1, EC 2.4.1.131
   2 GDP-mannose + beta-D-mannosyldiacetylchitobiosyldiphosphodolichol => 2 GDP + alpha-D-mannosyl-beta-D-mannosyl-diacetylchitobiosyldiphosphodolichol  (cytoplasm)

2. Dolichol kinase, EC 2.7.1.108
   CTP + dolichol => CDP + dolichyl phosphate  (cytoplasm)

3. Dolichol-phosphate mannosyltransferase, EC 2.4.1.83
   GDP-mannose + dolichyl phosphate => GDP + dolichyl phosphate D-mannose  (cytoplasm)

4. Dolichyl-phosphate-mannose--protein mannosyltransferase 1, EC 2.4.1.109
   dolichyl phosphate D-mannose => dolichyl phosphate + mannan  (cytoplasm)

Subsystem: Glycoprotein metabolism